Cell cycle organisation > mitosis and meiosis > sister chromatid separation > cohesin loading > SCC2-SCC4 adherin complex > adherin (SCC4)
Malus domestica, MapMan bin assignment (PLAZA 5.0)

Identifier: 13.3.4.2.1.2
Parent bin: Cell cycle organisation > mitosis and meiosis > sister chromatid separation > cohesin loading > SCC2-SCC4 adherin complex

Genes assigned to this bin (1):
- MD03G1047100
